Organism: Leptospira perdikensis. Proteins placed by automatic annotation (unreviewed entries).

Sub-pathway: adenosylcobalamin from cob(II)yrinate a,c-diamide
Step 2 of 7: corrinoid adenosyltransferase (EC 2.5.1.17). Genes: EHQ49_13475 (A0A4R9JF47)
  2 cob(II)alamin + reduced [electron-transfer flavoprotein] + 2 ATP = 2 adenosylcob(III)alamin + 2 triphosphate + oxidized [electron-transfer flavoprotein] + 3 H(+) [RHEA:28671]
  2 cob(II)yrinate a,c diamide + reduced [electron-transfer flavoprotein] + 2 ATP = 2 adenosylcob(III)yrinate a,c-diamide + 2 triphosphate + oxidized [electron-transfer flavoprotein] + 3 H(+) [RHEA:11528]
Step 7 of 7: adenosylcobinamide-GDP ribazoletransferase (EC 2.7.8.26). Genes: cobS (EHQ49_17005, A0A4R9JBJ8)
  alpha-ribazole + adenosylcob(III)inamide-GDP = adenosylcob(III)alamin + GMP + H(+) [RHEA:16049]
  alpha-ribazole 5'-phosphate + adenosylcob(III)inamide-GDP = adenosylcob(III)alamin 5'-phosphate + GMP + H(+) [RHEA:23560]

Pathway: adenosylcobalamin biosynthesis (cofactor biosynthesis) in Leptospira perdikensis.
